Thiamine metabolism - Nocardiopsis sp. LDBS0036
KEGG pathway nocb00730
Organism: Nocardiopsis sp. LDBS0036 (Prokaryotes > Bacteria > Actinomycetota > Nocardiopsis)
Projected from a reference pathway through KEGG orthologs, so not all of it need apply to this organism.
Only part of this genome's gene assignments is listed here.
Class: Metabolism > Metabolism of cofactors and vitamins

[Thiamine biosynthesis, prokaryotes, AIR (+ DXP/glycine) => TMP/TPP (module M00895, partly present)]
1) Sulfur-carrier protein => Adenylyl-[sulfur-carrier protein]. Reaction R07459.
2) Adenylyl-[sulfur-carrier protein] => Thiocarboxy-[sulfur-carrier protein]. [Enzyme]-S-sulfanylcysteine + Adenylyl-[sulfur-carrier protein] + Reduced acceptor <=> AMP + Thiocarboxy-[sulfur-carrier protein] + [Enzyme]-cysteine + Acceptor (R07461, EC 2.8.1.4). Catalysed by tRNA uracil 4-sulfurtransferase: thiI (UIS43_09235).
3) New starting compound: Glycine => Iminoglycine. Glycine + Oxygen <=> Iminoglycine + Hydrogen peroxide (R07463, EC 1.4.3.19). Catalysed by glycine oxidase: thiO (UIS43_09205).
4) 1-Deoxy-D-xylulose 5-phosphate + Iminoglycine + Thiocarboxy-[sulfur-carrier protein] => 2-[(2R,5Z)-2-Carboxy-4-methylthiazol-5(2H)-ylidene]ethyl phosphate. 1-Deoxy-D-xylulose 5-phosphate + Iminoglycine + Thiocarboxy-[sulfur-carrier protein] <=> 2-[(2R,5Z)-2-Carboxy-4-methylthiazol-5(2H)-ylidene]ethyl phosphate + Sulfur-carrier protein + 2 H2O (R10247, EC 2.8.1.10). Catalysed by thiazole synthase: UIS43_09215.
5) 2-[(2R,5Z)-2-Carboxy-4-methylthiazol-5(2H)-ylidene]ethyl phosphate => 2-(2-Carboxy-4-methylthiazol-5-yl)ethyl phosphate. Reaction R09977.
6) New starting compound: Aminoimidazole ribotide => 4-Amino-2-methyl-5-(phosphooxymethyl)pyrimidine. Aminoimidazole ribotide + S-Adenosyl-L-methionine <=> 4-Amino-2-methyl-5-(phosphooxymethyl)pyrimidine + 5'-Deoxyadenosine + L-Methionine + Formate + CO (R03472, EC 4.1.99.17). Catalysed by phosphomethylpyrimidine synthase: thiC (UIS43_12185).
7) 4-Amino-2-methyl-5-(phosphooxymethyl)pyrimidine => 4-Amino-5-hydroxymethyl-2-methylpyrimidine diphosphate. ATP + 4-Amino-2-methyl-5-(phosphooxymethyl)pyrimidine <=> ADP + 4-Amino-5-hydroxymethyl-2-methylpyrimidine diphosphate (R04509, EC 2.7.4.7). Catalysed by hydroxymethylpyrimidine/phosphomethylpyrimidine kinase: thiD (UIS43_24760).
8) 4-Amino-5-hydroxymethyl-2-methylpyrimidine diphosphate + 2-(2-Carboxy-4-methylthiazol-5-yl)ethyl phosphate => Thiamin monophosphate. 4-Amino-5-hydroxymethyl-2-methylpyrimidine diphosphate + 2-(2-Carboxy-4-methylthiazol-5-yl)ethyl phosphate <=> Thiamin monophosphate + Diphosphate + CO2 (R10712, EC 2.5.1.3). Catalysed by thiamine-phosphate pyrophosphorylase: thiE (UIS43_09195).
9) Thiamin monophosphate => Thiamin diphosphate. ATP + Thiamin monophosphate <=> ADP + Thiamin diphosphate (R00617, EC 2.7.4.16). Catalysed by thiamine-monophosphate kinase: UIS43_22585.

[Thiamine salvage pathway, HMP/HET => TMP (module M00899, partly present)]
1) 5-(2-Hydroxyethyl)-4-methylthiazole => 4-Methyl-5-(2-phosphooxyethyl)thiazole. Reaction R04448.
2) New starting compound: 4-Amino-5-hydroxymethyl-2-methylpyrimidine => 4-Amino-2-methyl-5-(phosphooxymethyl)pyrimidine. ATP + 4-Amino-5-hydroxymethyl-2-methylpyrimidine <=> ADP + 4-Amino-2-methyl-5-(phosphooxymethyl)pyrimidine (R03471, EC 2.7.1.49). Catalysed by hydroxymethylpyrimidine/phosphomethylpyrimidine kinase: thiD.
3) 4-Amino-2-methyl-5-(phosphooxymethyl)pyrimidine => 4-Amino-5-hydroxymethyl-2-methylpyrimidine diphosphate. Reaction R04509 (thiD), as in step 7 of module M00895.
4) 4-Amino-5-hydroxymethyl-2-methylpyrimidine diphosphate + 4-Methyl-5-(2-phosphooxyethyl)thiazole => Thiamin monophosphate. 4-Amino-5-hydroxymethyl-2-methylpyrimidine diphosphate + 4-Methyl-5-(2-phosphooxyethyl)thiazole <=> Diphosphate + Thiamin monophosphate (R03223, EC 2.5.1.3). Catalysed by thiamine-phosphate pyrophosphorylase: thiE.

[Further reactions]
* Thiamin monophosphate => Thiamine. Thiamin monophosphate + H2O <=> Thiamine + Orthophosphate (R02135, EC 3.1.3.100). Catalysed by ribosome biogenesis GTPase / thiamine phosphate phosphatase: rsgA (UIS43_02790), rsgA (UIS43_12585), rsgA (UIS43_14010).
* Thiamin diphosphate => Thiamin monophosphate. Thiamin diphosphate + H2O <=> Thiamin monophosphate + Orthophosphate (R00615, EC 3.6.1.-). Catalysed by ribosome biogenesis GTPase / thiamine phosphate phosphatase: rsgA.
* Thiamin diphosphate => Thiamin triphosphate. Thiamin diphosphate + ADP <=> Thiamin triphosphate + AMP (R11319, EC 2.7.4.3). Catalysed by adenylate kinase: UIS43_21340.
* Thiamine => 4-Amino-5-hydroxymethyl-2-methylpyrimidine + 5-(2-Hydroxyethyl)-4-methylthiazole. Thiamine + H2O <=> 4-Amino-5-hydroxymethyl-2-methylpyrimidine + 5-(2-Hydroxyethyl)-4-methylthiazole + H+ (R02133, EC 3.5.99.2). Catalysed by thiaminase (transcriptional activator TenA): UIS43_18390.
* 4-Amino-5-aminomethyl-2-methylpyrimidine => 4-Amino-5-hydroxymethyl-2-methylpyrimidine. 4-Amino-5-aminomethyl-2-methylpyrimidine + H2O <=> 4-Amino-5-hydroxymethyl-2-methylpyrimidine + Ammonia (R09993, EC 3.5.99.2). Catalysed by thiaminase (transcriptional activator TenA): UIS43_18390.
* D-Glyceraldehyde 3-phosphate + Pyruvate => 1-Deoxy-D-xylulose 5-phosphate. Pyruvate + D-Glyceraldehyde 3-phosphate <=> 1-Deoxy-D-xylulose 5-phosphate + CO2 (R05636, EC 2.2.1.7). Catalysed by 1-deoxy-D-xylulose-5-phosphate synthase: dxs (UIS43_07880).
* [Enzyme]-cysteine + L-Cysteine => [Enzyme]-S-sulfanylcysteine. [Enzyme]-cysteine + L-Cysteine <=> [Enzyme]-S-sulfanylcysteine + L-Alanine (R07460, EC 2.8.1.7). Catalysed by cysteine desulfurase: UIS43_12575.
